Pectin degradation in Simiduia agarivorans SA1 = DSM 21679

Class: Glycan metabolism. Proteins placed by automatic annotation (unreviewed entries).

Sub-pathway: 2-dehydro-3-deoxy-D-gluconate from pectin
Step 4 of 5: 5-dehydro-4-deoxy-D-glucuronate isomerase (EC 5.3.1.17). Genes: kduI (M5M_10320, K4KM02), M5M_08090 (K4KXZ6)
  5-dehydro-4-deoxy-D-glucuronate = 3-deoxy-D-glycero-2,5-hexodiulosonate [RHEA:23896]
